A KEGG organism pathway
Organism: Actinotignum urinale (Prokaryotes > Bacteria > Actinomycetota > Actinotignum)
The steps and any description are KEGG's general ones. This genome's genes are matched to them by orthology.
Only part of this genome's gene assignments is listed here.

Reactions:
di-trans,poly-cis-Undecaprenyl diphosphate => di-trans,poly-cis-Undecaprenyl phosphate. di-trans,poly-cis-Undecaprenyl diphosphate + H2O <=> di-trans,poly-cis-Undecaprenyl phosphate + Orthophosphate (R05627, EC 3.6.1.27). Catalysed by undecaprenyl-diphosphatase: CJ184_003310.
UDP-N-acetyl-D-glucosamine + di-trans,poly-cis-Undecaprenyl phosphate => N-Acetyl-alpha-D-glucosaminyl-diphospho-ditrans,octacis-undecaprenol. UDP-N-acetyl-D-glucosamine + di-trans,poly-cis-Undecaprenyl phosphate <=> N-Acetyl-alpha-D-glucosaminyl-diphospho-ditrans,octacis-undecaprenol + UMP (R12859, EC 2.7.8.33). Catalysed by UDP-GlcNAc:undecaprenyl-phosphate/decaprenyl-phosphate GlcNAc-1-phosphate transferase: CJ184_001715.

The pathway described above: Teichoic acid biosynthesis - Actinotignum urinale
KEGG pathway auu00552
Class: Metabolism > Glycan biosynthesis and metabolism
